# Pyruvate metabolism - Ruminococcus sp. SR1/5
KEGG pathway rum00620
Organism: Ruminococcus sp. SR1/5 (Prokaryotes > Bacteria > Clostridia > Ruminococcus)
The steps and any description are KEGG's general ones. This genome's genes are matched to them by orthology.
Only part of this genome's gene assignments is listed here.
Class: Metabolism > Carbohydrate metabolism

[Phosphate acetyltransferase-acetate kinase pathway, acetyl-CoA => acetate (module M00579, complete in this genome)]
1) Acetyl-CoA <=> Acetyl phosphate. Acetyl-CoA + Orthophosphate <=> CoA + Acetyl phosphate (R00230, EC 2.3.1.8). Catalysed by phosphate acetyltransferase: CK1_12040.
2) Acetyl phosphate <=> Acetate. ATP + Acetate <=> ADP + Acetyl phosphate (R00315, EC 2.7.2.1). Catalysed by acetate kinase: CK1_12030.

[Further reactions]
* Pyruvate <=> Acetyl-CoA. 2 Reduced ferredoxin + Acetyl-CoA + CO2 + 2 H+ <=> 2 Oxidized ferredoxin + Pyruvate + CoA (R01196, EC 1.2.7.1). Catalysed by pyruvate-ferredoxin/flavodoxin oxidoreductase: CK1_05800.
* Pyruvate <=> Acetyl-CoA. Pyruvate + CoA + Oxidized flavodoxin <=> Acetyl-CoA + CO2 + Reduced flavodoxin (R10866, EC 1.2.8.1). Catalysed by pyruvate-ferredoxin/flavodoxin oxidoreductase: CK1_05800.
* Pyruvate <=> Phosphoenolpyruvate. ATP + Pyruvate + Orthophosphate <=> AMP + Phosphoenolpyruvate + Diphosphate (R00206, EC 2.7.9.1). Catalysed by pyruvate, orthophosphate dikinase: CK1_19040.
* Phosphoenolpyruvate => Pyruvate. ATP + Pyruvate <=> ADP + Phosphoenolpyruvate (R00200, EC 2.7.1.40). Catalysed by pyruvate kinase: CK1_12230.
* Acetyl phosphate => Acetate. Acetyl phosphate + H2O <=> Acetate + Orthophosphate (R00317, EC 3.6.1.7). Catalysed by acylphosphatase: CK1_15480.
* (S)-Malate <=> Pyruvate. (S)-Malate + NAD+ <=> Pyruvate + CO2 + NADH + H+ (R00214, EC 1.1.1.38). Catalysed by malate dehydrogenase (oxaloacetate-decarboxylating): CK1_23250.
* Acetyl-CoA => Malonyl-CoA. ATP + Acetyl-CoA + HCO3- <=> ADP + Orthophosphate + Malonyl-CoA (R00742, EC 6.4.1.2). Catalysed by acetyl-CoA carboxylase, biotin carboxylase subunit: CK1_15650; acetyl-CoA carboxylase biotin carboxyl carrier protein: CK1_15620.
* Acetyl-CoA => alpha-Isopropylmalate. alpha-Isopropylmalate + CoA <=> Acetyl-CoA + 3-Methyl-2-oxobutanoic acid + H2O (R01213, EC 2.3.3.13). Catalysed by 2-isopropylmalate synthase: CK1_30870.
* (R)-Lactate <=> Pyruvate. (R)-Lactate + NAD+ <=> Pyruvate + NADH + H+ (R00704, EC 1.1.1.28). Catalysed by D-lactate dehydrogenase: CK1_11640.
* (R)-Lactate => Pyruvate. (R)-Lactate + 2 NAD+ + 2 Reduced ferredoxin <=> Pyruvate + 2 NADH + 2 Oxidized ferredoxin (R13049, EC 1.1.1.436). Catalysed by lactate dehydrogenase (NAD+,ferredoxin) subunit LctD: CK1_25560; lactate dehydrogenase (NAD+,ferredoxin) subunit LctB: CK1_25580.
* Oxaloacetate <=> Phosphoenolpyruvate. ATP + Oxaloacetate <=> ADP + Phosphoenolpyruvate + CO2 (R00341, EC 4.1.1.49). Catalysed by phosphoenolpyruvate carboxykinase (ATP): CK1_21490.
* Phosphoenolpyruvate => Pyruvate. Nucleoside triphosphate + Pyruvate <=> NDP + Phosphoenolpyruvate (R02320, EC 2.7.1.40). Catalysed by pyruvate kinase: CK1_12230.
* Oxaloacetate => Pyruvate. Oxaloacetate + 2 Sodium cation <=> Pyruvate + CO2 + 2 Sodium cation (R12212, EC 7.2.4.2). Catalysed by oxaloacetate decarboxylase (Na+ extruding) subunit alpha: CK1_07300; carboxybiotin decarboxylase: CK1_07290.
* (S)-Malate <=> Fumarate. (S)-Malate <=> Fumarate + H2O (R01082, EC 4.2.1.2). Catalysed by fumarate hydratase subunit alpha: CK1_05150; fumarate hydratase subunit beta: CK1_05160.
* (S)-Lactate <=> Pyruvate. (S)-Lactate + NAD+ <=> Pyruvate + NADH + H+ (R00703, EC 1.1.1.27). Catalysed by L-lactate dehydrogenase: CK1_24120.
* (S)-Lactate => Pyruvate. (S)-Lactate + 2 NAD+ + 2 Reduced ferredoxin <=> Pyruvate + 2 NADH + 2 Oxidized ferredoxin (R13050, EC 1.1.1.436). Catalysed by lactate dehydrogenase (NAD+,ferredoxin) subunit LctD: CK1_25560; lactate dehydrogenase (NAD+,ferredoxin) subunit LctB: CK1_25580.
* Ethanol <=> Acetaldehyde. Ethanol + NADP+ <=> Acetaldehyde + NADPH + H+ (R00746, EC 1.1.1.2). Catalysed by alcohol dehydrogenase (NADP+): CK1_37840.
* Acetaldehyde <=> Acetyl-CoA. Acetaldehyde + CoA + NAD+ <=> Acetyl-CoA + NADH + H+ (R00228, EC 1.2.1.10). Catalysed by acetaldehyde dehydrogenase / alcohol dehydrogenase: CK1_24440.
* Acetaldehyde <=> Acetate. Acetaldehyde + NAD+ + H2O <=> Acetate + NADH + H+ (R00710, EC 1.2.1.3). Catalysed by aldehyde dehydrogenase (NAD+): CK1_37570.
* Ethanol <=> Acetaldehyde. Ethanol + NAD+ <=> Acetaldehyde + NADH + H+ (R00754, EC 1.1.1.1). Catalysed by acetaldehyde dehydrogenase / alcohol dehydrogenase: CK1_24440.
* (R)-S-Lactoylglutathione => (R)-Lactate. (R)-S-Lactoylglutathione + H2O <=> Glutathione + (R)-Lactate (R01736, EC 3.1.2.6). Catalysed by hydroxyacylglutathione hydrolase: CK1_04480.
* (R)-S-Lactoylglutathione <=> Methylglyoxal. (R)-S-Lactoylglutathione <=> Glutathione + Methylglyoxal (R02530, EC 4.4.1.5). Catalysed by lactoylglutathione lyase: CK1_22080, CK1_23450.

[Modules complete in this genome]
* Phosphate acetyltransferase-acetate kinase pathway, acetyl-CoA => acetate (M00579)
* Pyruvate oxidation, pyruvate => acetyl-CoA (M00307)
